Pathway: Platelet activation - Saimiri boliviensis boliviensis (Bolivian squirrel monkey)
KEGG pathway sbq04611
Organism: Saimiri boliviensis boliviensis (Bolivian squirrel monkey) (Eukaryotes > Animals > Mammals > Primates)
The steps and any description are KEGG's general ones. This genome's genes are matched to them by orthology.
Class: Organismal Systems > Immune system

Platelets play a key and beneficial role for primary hemostasis on the disruption of the integrity of vessel wall. Platelet adhesion and activation at sites of vascular wall injury is initiated by adhesion to adhesive macromolecules, such as collagen and von Willebrand factor (vWF), or by soluble platelet agonists, such as ADP, thrombin, and thromboxane A2. Different receptors are stimulated by various agonists, almost converging in increasing intracellular Ca2+ concentration that stimulate platelet shape change and granule secretion and ultimately induce the "inside-out" signaling process leading to activation of the ligand-binding function of integrin alpha IIb beta 3. Binding of alpha IIb beta 3 to its ligands, mainly fibrinogen, mediates platelet adhesion and aggregation and triggers "outside-in" signaling, resulting in platelet spreading, additional granule secretion, stabilization of platelet adhesion and aggregation, and clot retraction.

Interactions and regulation (reference wiring, genes placed by orthology)
* Key: -> activation, -| inhibition, => induced expression, =| repressed expression, --- binding, -+- dissociation, ..> indirect effect, -/- lost interaction, ... state change.
* F2 -> F2R/F2RL3
* F2R/F2RL3 -> GNA13; GNAQ
* GNA13 -> ARHGEF1/ARHGEF12
* ARHGEF1/ARHGEF12 -> RHOA/RHOC/104650592 [RHOA]
* RHOA/RHOC/104650592 [RHOA] -> ROCK1/ROCK2/101028677 [ROCK1]
* ROCK1/ROCK2/101028677 [ROCK1] -> PPP1CC group (PPP1CC, PPP1CA, PPP1CB, PPP1R12A, 101030626 [PPP1C]) (phosphorylation)
* PPP1CC group -> 101053931 [MYL12] group (101053931 [MYL12], 101029210 [MYL12], 101033130 [MYL12], 101049446 [MYL12]) (dephosphorylation)
* GNAQ -> PLCB4 group (PLCB4, PLCB1, PLCB2, PLCB3)
* PLCB4 group -> D-myo-Inositol 1,4,5-trisphosphate; Diacylglycerol
* D-myo-Inositol 1,4,5-trisphosphate -> ITPR1/ITPR2/ITPR3
* Diacylglycerol -> PRKCZ/PRKCI; RASGRP1/RASGRP2
* RASGRP1/RASGRP2 -> RAP1A/RAP1B
* RASGRP1/RASGRP2 -> PLA2G4B group (PLA2G4B, PLA2G4A, PLA2G4F, PLA2G4D, PLA2G4E) (indirect effect)
* RAP1A/RAP1B -> APBB1IP
* APBB1IP -> TLN2/TLN1
* TLN2/TLN1 -> ITGA2B/ITGB3
* ITGA2B/ITGB3 -> GNA13
* ITGA2B/ITGB3 --- FGA/FGB/FGG
* GNA13 -> SRC
* SRC -> ARHGAP35 (phosphorylation)
* SRC -> FCGR2A
* ARHGAP35 -| RHOA/RHOC/104650592 [RHOA]
* FCGR2A -> SYK
* SYK -> PLCG2
* PLCG2 -> D-myo-Inositol 1,4,5-trisphosphate; Diacylglycerol
* PLA2G4B group -> Arachidonate
* PRKCZ/PRKCI -> RAP1A/RAP1B
* ATP -> P2RX1
* STIM1 -> ORAI1 (indirect effect)
* ADP -> P2RX1; P2RY1; P2RY12
* P2RY1 -> GNAQ
* P2RY12 -> GNAI1/GNAI2/GNAI3
* GNAI1/GNAI2/GNAI3 -> PIK3CG/PIK3R5/PIK3R6
* GNAI1/GNAI2/GNAI3 -| ADCY1 group (ADCY1, ADCY2, ADCY3, ADCY4, ADCY5, ADCY6, ADCY7, ADCY8, ADCY9)
* ADCY1 group -> 3',5'-Cyclic AMP
* 3',5'-Cyclic AMP -| ITPR1/ITPR2/ITPR3
* 3',5'-Cyclic AMP -> PRKACA group (PRKACA, PRKACG, PRKACB, 101034152 [PKA])
* PRKACA group -> VASP (phosphorylation)
* VASP -> ACTB group (ACTB, ACTG1, 101050060 [ACTB_G1], 104651678 [ACTB_G1])
* ACTB group -> ITGA2B/ITGB3
* Calcium cation -> MYLK2 group (MYLK2, MYLK4, MYLK3, MYLK); RASGRP1/RASGRP2
* MYLK2 group -> 101053931 [MYL12] group (phosphorylation)
* FERMT3 -> ITGA2B/ITGB3
* COL1A1/COL1A2/COL3A1 -> ITGA2/ITGB1
* ITGA2/ITGB1 -> PIK3CA group (PIK3CA, PIK3CD, PIK3CB, PIK3R1, PIK3R2, PIK3R3)
* PIK3CA group -> the complex of LCP2 + BTK + PLCG2; AKT1/AKT3/AKT2 (indirect effect)
* AKT1/AKT3/AKT2 -> NOS3 (phosphorylation)
* NOS3 -> Nitric oxide
* Nitric oxide -> GUCY1A3 group (GUCY1A3, GUCY1A2, GUCY1B3, 101027848 [GUCY1B])
* GUCY1A3 group -> 3',5'-Cyclic GMP
* 3',5'-Cyclic GMP -> PRKG1/PRKG2
* PRKG1/PRKG2 -> MAPK14 group (MAPK14, MAPK13, MAPK12, MAPK11)
* MAPK14 group -> MAPK3/MAPK1
* MAPK3/MAPK1 -> PLA2G4B group (indirect effect)
* Prostaglandin I2 -> PTGIR
* PTGIR -> GNAS/104652116 [GNAS]
* GNAS/104652116 [GNAS] -> ADCY1 group
* FYN -> FCER1G (phosphorylation)
* FCER1G --- SYK
* FCER1G -> PIK3CA group
* LYN -> FCER1G (phosphorylation)
* Phosphatidylinositol-3,4,5-trisphosphate -> RASGRP1/RASGRP2; AKT1/AKT3/AKT2
* VWF -> the complex of GP1BA + GP1BB + GP9 + GP5
* the complex of GP1BA + GP1BB + GP9 + GP5 --- LYN
* the complex of GP1BA + GP1BB + GP9 + GP5 -> PIK3CA group
* PTGS1 -> Prostaglandin H2; Prostaglandin G2
* TBXAS1 -> Thromboxane A2

Genes
* F2 (101049318): prothrombin [K01313; EC 3.4.21.5]
* F2R (101048036): proteinase-activated receptor 1 [K03914]
* F2RL3 (101029013): proteinase-activated receptor 4 [K04236]
* GNA13 (101034540): guanine nucleotide-binding protein subunit alpha-13 [K04639]
* ARHGEF1 (101043419): rho guanine nucleotide exchange factor 1 [K12330]
* ARHGEF12 (101040423): rho guanine nucleotide exchange factor 12 isoform X1 [K07532]
* RHOA (101052068): transforming protein RhoA [K04513]
* 104650592: ras-like GTP-binding protein O-RHO [K04513]
* RHOC (104652261): rho-related GTP-binding protein RhoC [K04513]
* ROCK1 (101051787): rho-associated protein kinase 1 isoform X1 [K04514; EC 2.7.11.39]
* 101028677: LOW QUALITY PROTEIN: rho-associated protein kinase 1-like [K04514; EC 2.7.11.39]
* ROCK2 (101039371): rho-associated protein kinase 2 [K17388; EC 2.7.11.39]
* 101030626: serine/threonine-protein phosphatase PP1-alpha catalytic subunit [K06269; EC 3.1.3.16]
* PPP1CC (101050671): serine/threonine-protein phosphatase PP1-gamma catalytic subunit [K06269; EC 3.1.3.16]
* PPP1CA (101048497): serine/threonine-protein phosphatase PP1-alpha catalytic subunit [K06269; EC 3.1.3.16]
* PPP1CB (101048398): serine/threonine-protein phosphatase PP1-beta catalytic subunit [K06269; EC 3.1.3.16]
* PPP1R12A (101034840): protein phosphatase 1 regulatory subunit 12A isoform X1 [K06270]
* 101053931: myosin regulatory light polypeptide 9-like isoform X1 [K12757]
* 101029210: myosin regulatory light polypeptide 9-like isoform X1 [K12757]
* 101033130: myosin regulatory light polypeptide 9 isoform X2 [K12757]
* 101049446: uncharacterized protein LOC101049446 [K12757]
* P2RX1 (101034335): P2X purinoceptor 1 [K05215]
* ORAI1 (101044294): calcium release-activated calcium channel protein 1 [K16056]
* ITPR1 (101029556): inositol 1,4,5-trisphosphate receptor type 1 isoform X1 [K04958]
* ITPR2 (101049881): inositol 1,4,5-trisphosphate receptor type 2 [K04959]
* ITPR3 (101048916): inositol 1,4,5-trisphosphate receptor type 3 [K04960]
* STIM1 (101047752): stromal interaction molecule 1 isoform X3 [K16059]
* MYLK2 (101038668): myosin light chain kinase 2, skeletal/cardiac muscle [K00907; EC 2.7.11.18]
* MYLK4 (101049056): myosin light chain kinase family member 4 isoform X2 [K00907; EC 2.7.11.18]
* MYLK3 (101050910): myosin light chain kinase 3 isoform X1 [K00907; EC 2.7.11.18]
* MYLK (101029220): myosin light chain kinase, smooth muscle isoform X1 [K00907; EC 2.7.11.18]
* P2RY1 (101050405): P2Y purinoceptor 1 [K04270]
* GNAQ (101051855): guanine nucleotide-binding protein G(q) subunit alpha [K04634]
* PLCB4 (101046851): 1-phosphatidylinositol 4,5-bisphosphate phosphodiesterase beta-4 isoform X3 [K05858; EC 3.1.4.11]
* PLCB1 (101047168): 1-phosphatidylinositol 4,5-bisphosphate phosphodiesterase beta-1 isoform X2 [K05858; EC 3.1.4.11]
* PLCB2 (101052271): 1-phosphatidylinositol 4,5-bisphosphate phosphodiesterase beta-2 isoform X1 [K05858; EC 3.1.4.11]
* PLCB3 (101029401): 1-phosphatidylinositol 4,5-bisphosphate phosphodiesterase beta-3 [K05858; EC 3.1.4.11]
* PRKCZ (101039978): protein kinase C zeta type isoform X4 [K18952; EC 2.7.11.13]
* PRKCI (101037993): protein kinase C iota type [K06069; EC 2.7.11.13]
* RASGRP1 (101030982): RAS guanyl-releasing protein 1 [K04350]
* RASGRP2 (101053574): RAS guanyl-releasing protein 2 isoform X1 [K12361]
* RAP1A (101048450): ras-related protein Rap-1A [K04353]
* RAP1B (101036065): ras-related protein Rap-1b [K07836]
* APBB1IP (101054184): amyloid beta A4 precursor protein-binding family B member 1-interacting protein [K17704]
* TLN2 (101038605): talin-2 isoform X1 [K06271]
* TLN1 (101050642): talin-1 isoform X4 [K06271]
* ITGA2B (101031876): integrin alpha-IIb [K06476]
* ITGB3 (101049562): integrin beta-3 isoform X1 [K06493]
* FERMT3 (101046245): fermitin family homolog 3 [K17084]
* FGA (101043642): LOW QUALITY PROTEIN: fibrinogen alpha chain [K03903]
* FGB (101043955): fibrinogen beta chain [K03904]
* FGG (101043315): fibrinogen gamma chain [K03905]
* P2RY12 (101028678): P2Y purinoceptor 12 [K04298]
* GNAI1 (101042629): guanine nucleotide-binding protein G(i) subunit alpha-1 [K04630]
* GNAI2 (101041681): guanine nucleotide-binding protein G(i) subunit alpha-2 isoform X1 [K04630]
* GNAI3 (101032105): guanine nucleotide-binding protein G(k) subunit alpha [K04630]
* ADCY1 (101027981): adenylate cyclase type 1 isoform X1 [K08041; EC 4.6.1.1]
* ADCY2 (101043334): adenylate cyclase type 2 [K08042; EC 4.6.1.1]
* ADCY3 (101040601): adenylate cyclase type 3 [K08043; EC 4.6.1.1]
* ADCY4 (101044688): adenylate cyclase type 4 isoform X2 [K08044; EC 4.6.1.1]
* ADCY5 (101049747): adenylate cyclase type 5 isoform X1 [K08045; EC 4.6.1.1]
* ADCY6 (101037803): adenylate cyclase type 6 isoform X2 [K08046; EC 4.6.1.1]
* ADCY7 (101032672): adenylate cyclase type 7 isoform X1 [K08047; EC 4.6.1.1]
* ADCY8 (101034552): adenylate cyclase type 8 [K08048; EC 4.6.1.1]
* ADCY9 (101052034): adenylate cyclase type 9 isoform X2 [K08049; EC 4.6.1.1]
* PTGIR (101029640): prostacyclin receptor [K04263]
* GNAS (101043452): guanine nucleotide-binding protein G(s) subunit alpha isoforms XLas isoform X1 [K04632]
* 104652116: neuroendocrine secretory protein 55 [K04632]
* PIK3CG (101028650): phosphatidylinositol 4,5-bisphosphate 3-kinase catalytic subunit gamma isoform [K21289; EC 2.7.1.153]
* PIK3R5 (101031169): phosphoinositide 3-kinase regulatory subunit 5 isoform X1 [K21290]
* PIK3R6 (101033790): phosphoinositide 3-kinase regulatory subunit 6 [K21290]
* 101034152: cAMP-dependent protein kinase catalytic subunit gamma-like [K04345; EC 2.7.11.11]
* PRKACA (101036705): cAMP-dependent protein kinase catalytic subunit alpha isoform X1 [K04345; EC 2.7.11.11]
* PRKACG (101043989): cAMP-dependent protein kinase catalytic subunit gamma isoform X1 [K04345; EC 2.7.11.11]
* PRKACB (101047300): cAMP-dependent protein kinase catalytic subunit beta isoform X1 [K04345; EC 2.7.11.11]
* VASP (101049548): vasodilator-stimulated phosphoprotein isoform X1 [K06274]
* ACTB (101037287): actin, cytoplasmic 1 [K05692]
* 101050060: actin, cytoplasmic 2-like isoform X1 [K05692]
* ACTG1 (101049910): actin, cytoplasmic 2 [K05692]
* 104651678: actin, cytoplasmic 1-like [K05692]
* SRC (101051959): proto-oncogene tyrosine-protein kinase Src isoform X1 [K05704; EC 2.7.10.2]
* ARHGAP35 (101032805): rho GTPase-activating protein 35 [K05732]
* FCGR2A (101040113): low affinity immunoglobulin gamma Fc region receptor II-a isoform X1 [K06472]
* SYK (101031617): tyrosine-protein kinase SYK [K05855; EC 2.7.10.2]
* COL1A1 (101051510): collagen alpha-1(I) chain isoform X1 [K06236]
* COL1A2 (101045518): collagen alpha-2(I) chain [K06236]
* COL3A1 (101039232): collagen alpha-1(III) chain [K19720]
* FCER1G (101050914): high affinity immunoglobulin epsilon receptor subunit gamma [K07983]
* LYN (101036887): tyrosine-protein kinase Lyn isoform X2 [K05854; EC 2.7.10.2]
* FYN (101051746): tyrosine-protein kinase Fyn isoform X1 [K05703; EC 2.7.10.2]
* ITGA2 (101041311): integrin alpha-2 [K06481]
* ITGB1 (101040620): integrin beta-1 isoform X1 [K05719]
* PIK3CA (101029768): phosphatidylinositol 4,5-bisphosphate 3-kinase catalytic subunit alpha isoform [K00922; EC 2.7.1.153]
* PIK3CD (101052779): phosphatidylinositol 4,5-bisphosphate 3-kinase catalytic subunit delta isoform isoform X1 [K00922; EC 2.7.1.153]
* PIK3CB (101027982): phosphatidylinositol 4,5-bisphosphate 3-kinase catalytic subunit beta isoform isoform X1 [K00922; EC 2.7.1.153]
* PIK3R1 (101032496): phosphatidylinositol 3-kinase regulatory subunit alpha isoform X1 [K02649]
* PIK3R2 (101033359): phosphatidylinositol 3-kinase regulatory subunit beta [K02649]
* PIK3R3 (101050592): phosphatidylinositol 3-kinase regulatory subunit gamma isoform X1 [K02649]
* LCP2 (101050038): lymphocyte cytosolic protein 2 [K07361]
* PLCG2 (101030999): 1-phosphatidylinositol 4,5-bisphosphate phosphodiesterase gamma-2 [K05859; EC 3.1.4.11]
* BTK (101054345): LOW QUALITY PROTEIN: tyrosine-protein kinase BTK [K07370; EC 2.7.10.2]
* VWF (101044155): von Willebrand factor [K03900]
* GP5 (101049885): platelet glycoprotein V [K06260]
* GP1BA (101033397): platelet glycoprotein Ib alpha chain [K06261]
* GP1BB (104650035): platelet glycoprotein Ib beta chain [K06262]
* GP9 (101044256): platelet glycoprotein IX [K06263]
* AKT1 (101034861): RAC-alpha serine/threonine-protein kinase [K04456; EC 2.7.11.1]
* AKT3 (101045714): RAC-gamma serine/threonine-protein kinase isoform X1 [K04456; EC 2.7.11.1]
* AKT2 (101040766): RAC-beta serine/threonine-protein kinase isoform X1 [K04456; EC 2.7.11.1]
* NOS3 (101034220): nitric oxide synthase, endothelial isoform X1 [K13242; EC 1.14.13.39]
* GUCY1A3 (101040779): guanylate cyclase soluble subunit alpha-3 isoform X1 [K12318; EC 4.6.1.2]
* GUCY1A2 (101040955): guanylate cyclase soluble subunit alpha-2 [K12318; EC 4.6.1.2]
* 101027848: guanylate cyclase soluble subunit beta [K12319; EC 4.6.1.2]
* GUCY1B3 (101040246): guanylate cyclase soluble subunit beta-1 isoform X2 [K12319; EC 4.6.1.2]
* PRKG1 (101043597): cGMP-dependent protein kinase 1 isoform X1 [K07376; EC 2.7.11.12]
* PRKG2 (101033123): cGMP-dependent protein kinase 2 isoform X1 [K19477; EC 2.7.11.12]
* MAPK14 (101037444): mitogen-activated protein kinase 14 isoform X1 [K04441; EC 2.7.11.24]
* MAPK13 (101044137): mitogen-activated protein kinase 13 [K04441; EC 2.7.11.24]
* MAPK12 (101040899): mitogen-activated protein kinase 12 isoform X1 [K04441; EC 2.7.11.24]
* MAPK11 (101052690): mitogen-activated protein kinase 11 [K04441; EC 2.7.11.24]
* MAPK3 (101038546): mitogen-activated protein kinase 3 [K04371; EC 2.7.11.24]
* MAPK1 (101043202): mitogen-activated protein kinase 1 [K04371; EC 2.7.11.24]
* PLA2G4B (101038256): cytosolic phospholipase A2 beta isoform X1 [K16342; EC 3.1.1.4]
* PLA2G4A (101054434): cytosolic phospholipase A2 [K16342; EC 3.1.1.4]
* PLA2G4F (101036859): cytosolic phospholipase A2 zeta [K16342; EC 3.1.1.4]
* PLA2G4D (101037291): cytosolic phospholipase A2 delta [K16342; EC 3.1.1.4]
* PLA2G4E (101037621): cytosolic phospholipase A2 epsilon [K16342; EC 3.1.1.4]
* PTGS1 (101033759): prostaglandin G/H synthase 1 isoform X1 [K00509; EC 1.14.99.1]
* TBXAS1 (101049596): thromboxane-A synthase [K01832; EC 5.3.99.5]
* SNAP23 (101043761): synaptosomal-associated protein 23 [K08508]
* VAMP8 (101030599): vesicle-associated membrane protein 8 [K08512]

Compounds on the reference map, across all species
ATP; ADP; Calcium cation; Diacylglycerol; Arachidonate; Prostaglandin H2; Nitric oxide; 3',5'-Cyclic AMP; 3',5'-Cyclic GMP; D-myo-Inositol 1,4,5-trisphosphate; Prostaglandin I2; Thromboxane A2; Prostaglandin G2; Phosphatidylinositol-3,4,5-trisphosphate

Related pathways
* Arachidonic acid metabolism; Rap1 signaling pathway; Calcium signaling pathway; PI3K-Akt signaling pathway; Complement and coagulation cascades; Renal cell carcinoma
